Integrated stress response (ISR) signaling pathway - Agromyces intestinalis
KEGG pathway ail04156
Organism: Agromyces intestinalis (Prokaryotes > Bacteria > Actinomycetota > Agromyces)
Projected from a reference pathway through KEGG orthologs, so not all of it need apply to this organism.
Only part of this genome's gene assignments is listed here.
Class: Cellular Processes > Cell growth and death

Genes
  dnaK (FLP10_09605): molecular chaperone DnaK [K04043]
  groL (FLP10_13430): chaperonin GroEL [K04077; EC 5.6.1.7]
